A KEGG organism pathway
Organism: Synechococcus elongatus PCC 7942 = FACHB-805 (Prokaryotes > Bacteria > Cyanobacteriota > Synechococcus)
Derived from the reference map by orthology, which does not show that the pathway is active here.

Reaction sequence 1:
Step 1: GTP => Formamidopyrimidine nucleoside triphosphate. GTP + H2O <=> Formamidopyrimidine nucleoside triphosphate (R00428, EC 3.5.4.16). Catalysed by GTP cyclohydrolase IA: Synpcc7942_1597.
Step 2: Formamidopyrimidine nucleoside triphosphate => 2,5-Diaminopyrimidine nucleoside triphosphate. Formamidopyrimidine nucleoside triphosphate + H2O <=> 2,5-Diaminopyrimidine nucleoside triphosphate + Formate (R05046, EC 3.5.4.16). Catalysed by GTP cyclohydrolase IA: Synpcc7942_1597.
Step 3: 2,5-Diaminopyrimidine nucleoside triphosphate <=> 2,5-Diamino-6-(5'-triphosphoryl-3',4'-trihydroxy-2'-oxopentyl)-amino-4-oxopyrimidine (R05048, EC 3.5.4.16). Catalysed by GTP cyclohydrolase IA: Synpcc7942_1597.
Step 4: 2,5-Diamino-6-(5'-triphosphoryl-3',4'-trihydroxy-2'-oxopentyl)-amino-4-oxopyrimidine => 7,8-Dihydroneopterin 3'-triphosphate. 7,8-Dihydroneopterin 3'-triphosphate + H2O <=> 2,5-Diamino-6-(5'-triphosphoryl-3',4'-trihydroxy-2'-oxopentyl)-amino-4-oxopyrimidine (R04639, EC 3.5.4.16). Catalysed by GTP cyclohydrolase IA: Synpcc7942_1597.
Step 5: 7,8-Dihydroneopterin 3'-triphosphate => 6-Carboxy-5,6,7,8-tetrahydropterin. 7,8-Dihydroneopterin 3'-triphosphate + H2O <=> 6-Carboxy-5,6,7,8-tetrahydropterin + Acetaldehyde + Triphosphate (R09959, EC 4.1.2.50). Catalysed by 6-pyruvoyltetrahydropterin/6-carboxytetrahydropterin synthase: Synpcc7942_1953, Synpcc7942_1184.
Step 6: 6-Carboxy-5,6,7,8-tetrahydropterin => 7-Carboxy-7-carbaguanine. 6-Carboxy-5,6,7,8-tetrahydropterin <=> 7-Carboxy-7-carbaguanine + Ammonia (R10002, EC 4.3.99.3). Catalysed by 7-carboxy-7-deazaguanine synthase: Synpcc7942_1332.
Step 7: 7-Carboxy-7-carbaguanine => 7-Cyano-7-carbaguanine. 2 ATP + Ammonia + 7-Carboxy-7-carbaguanine <=> 2 AMP + 2 Diphosphate + 7-Cyano-7-carbaguanine (R09978, EC 6.3.4.20). Catalysed by 7-cyano-7-deazaguanine synthase: Synpcc7942_1333.
Step 8: 7-Cyano-7-carbaguanine => 7-Aminomethyl-7-carbaguanine. 7-Aminomethyl-7-carbaguanine + 2 NADP+ <=> 7-Cyano-7-carbaguanine + 2 NADPH + 2 H+ (R07605, EC 1.7.1.13). Catalysed by 7-cyano-7-deazaguanine reductase: Synpcc7942_1844.

Reaction sequence 2 (genes listed for only part of it):
Step 1: GTP => Formamidopyrimidine nucleoside triphosphate. Reaction R00428 (Synpcc7942_1597), as in step 1 of reaction sequence 1.
Step 2: Formamidopyrimidine nucleoside triphosphate => 2,5-Diaminopyrimidine nucleoside triphosphate. Reaction R05046 (Synpcc7942_1597), as in step 2 of reaction sequence 1.
Step 3: 2,5-Diaminopyrimidine nucleoside triphosphate => 2,5-Diamino-6-(5'-triphosphoryl-3',4'-trihydroxy-2'-oxopentyl)-amino-4-oxopyrimidine. Reaction R05048 (Synpcc7942_1597), as in step 3 of reaction sequence 1.
Step 4: 2,5-Diamino-6-(5'-triphosphoryl-3',4'-trihydroxy-2'-oxopentyl)-amino-4-oxopyrimidine => 7,8-Dihydroneopterin 3'-triphosphate. Reaction R04639 (Synpcc7942_1597), as in step 4 of reaction sequence 1.
Step 5: 7,8-Dihydroneopterin 3'-triphosphate => Dihydroneopterin phosphate. Reaction R04638. No gene is listed for this step.
Step 6: Dihydroneopterin phosphate => 7,8-Dihydroneopterin. Reaction R04621. No gene is listed for this step.
Step 7: 7,8-Dihydroneopterin => 6-(Hydroxymethyl)-7,8-dihydropterin. 7,8-Dihydroneopterin <=> Glycolaldehyde + 6-(Hydroxymethyl)-7,8-dihydropterin (R03504, EC 4.1.2.25). Catalysed by 7,8-dihydroneopterin aldolase/epimerase/oxygenase: Synpcc7942_0040.
Step 8: 6-(Hydroxymethyl)-7,8-dihydropterin => 6-Hydroxymethyl-7,8-dihydropterin diphosphate. ATP + 6-(Hydroxymethyl)-7,8-dihydropterin <=> AMP + 6-Hydroxymethyl-7,8-dihydropterin diphosphate (R03503, EC 2.7.6.3). Catalysed by 2-amino-4-hydroxy-6-hydroxymethyldihydropteridine diphosphokinase: Synpcc7942_2272.
Step 9: From the product of step 7: 6-(Hydroxymethyl)-7,8-dihydropterin => Dihydropteroate. 6-(Hydroxymethyl)-7,8-dihydropterin + 4-Aminobenzoate <=> Dihydropteroate + H2O (R03066, EC 2.5.1.15). Catalysed by dihydropteroate synthase: Synpcc7942_2303.
Step 10: From the product of step 8: 6-Hydroxymethyl-7,8-dihydropterin diphosphate => Dihydropteroate. 6-Hydroxymethyl-7,8-dihydropterin diphosphate + 4-Aminobenzoate <=> Diphosphate + Dihydropteroate (R03067, EC 2.5.1.15). Catalysed by dihydropteroate synthase: Synpcc7942_2303.
Step 11: Dihydropteroate => Dihydrofolate. ATP + Dihydropteroate + L-Glutamate <=> ADP + Orthophosphate + Dihydrofolate (R02237, EC 6.3.2.12, 6.3.2.17). Catalysed by dihydrofolate synthase / folylpolyglutamate synthase: Synpcc7942_0944.
Step 12: Dihydrofolate <=> Tetrahydrofolate. Reaction R00936 or R00939. No gene is listed for this step.

Further reactions:
GTP => 2,5-Diamino-6-(5-phospho-D-ribosylamino)pyrimidin-4(3H)-one. GTP + 4 H2O <=> Formate + 2,5-Diamino-6-(5-phospho-D-ribosylamino)pyrimidin-4(3H)-one + 2 Orthophosphate (R00425, EC 3.5.4.25). Catalysed by 3,4-dihydroxy 2-butanone 4-phosphate synthase / GTP cyclohydrolase II: Synpcc7942_1432.
7,8-Dihydroneopterin 3'-triphosphate => 6-Pyruvoyltetrahydropterin. 7,8-Dihydroneopterin 3'-triphosphate <=> 6-Pyruvoyltetrahydropterin + Triphosphate (R04286, EC 4.2.3.12). Catalysed by 6-pyruvoyltetrahydropterin/6-carboxytetrahydropterin synthase: Synpcc7942_1953, Synpcc7942_1184.
GTP => (8S)-3',8-Cyclo-7,8-dihydroguanosine 5'-triphosphate. GTP + S-Adenosyl-L-methionine + Reduced acceptor <=> (8S)-3',8-Cyclo-7,8-dihydroguanosine 5'-triphosphate + 5'-Deoxyadenosine + L-Methionine + Acceptor (R09394, EC 4.1.99.22). Catalysed by GTP 3',8-cyclase: Synpcc7942_1282.
Precursor Z => Molybdopterin. Precursor Z + 2 Thiocarboxy-[sulfur-carrier protein] <=> Molybdopterin + 2 Sulfur-carrier protein (R09395, EC 2.8.1.12). Catalysed by molybdopterin synthase catalytic subunit: Synpcc7942_1283.
Adenylated molybdopterin => Molybdoenzyme molybdenum cofactor. Adenylated molybdopterin + Molybdate <=> Molybdoenzyme molybdenum cofactor + AMP + H2O (R09735, EC 2.10.1.1). Catalysed by molybdopterin molybdotransferase: Synpcc7942_1286.
7,8-Dihydroneopterin => 7,8-Dihydroxanthopterin. 7,8-Dihydroneopterin + Oxygen <=> 7,8-Dihydroxanthopterin + Formate + Glycolaldehyde (R11037, EC 1.13.11.81). Catalysed by 7,8-dihydroneopterin aldolase/epimerase/oxygenase: Synpcc7942_0040.
7,8-Dihydroneopterin <=> 7,8-Dihydromonapterin (R11073, EC 5.1.99.8). Catalysed by 7,8-dihydroneopterin aldolase/epimerase/oxygenase: Synpcc7942_0040.
Tetrahydrofolate <=> THF-L-glutamate. ATP + Tetrahydrofolate + L-Glutamate <=> ADP + Orthophosphate + THF-L-glutamate (R00942, EC 6.3.2.17). Catalysed by dihydrofolate synthase / folylpolyglutamate synthase: Synpcc7942_0944.
4a-Hydroxytetrahydrobiopterin => Dihydrobiopterin. 4a-Hydroxytetrahydrobiopterin <=> Dihydrobiopterin + H2O (R04734, EC 4.2.1.96). Catalysed by 4a-hydroxytetrahydrobiopterin dehydratase: Synpcc7942_1636.
Molybdoenzyme molybdenum cofactor => Guanylyl molybdenum cofactor. Molybdoenzyme molybdenum cofactor + GTP <=> Guanylyl molybdenum cofactor + Diphosphate (R11581, EC 2.7.7.77). Catalysed by molybdenum cofactor guanylyltransferase: Synpcc7942_1189.
Chorismate => 4-Amino-4-deoxychorismate. Chorismate + L-Glutamine <=> 4-Amino-4-deoxychorismate + L-Glutamate (R01716, EC 2.6.1.85). Catalysed by para-aminobenzoate synthetase component I: Synpcc7942_1334.
THF-polyglutamate <=> THF-polyglutamate. ATP + THF-polyglutamate(n) + L-Glutamate <=> ADP + Orthophosphate + THF-polyglutamate(n+1) (R04241, EC 6.3.2.17). Catalysed by dihydrofolate synthase / folylpolyglutamate synthase: Synpcc7942_0944.

The pathway described above: Folate biosynthesis - Synechococcus elongatus PCC 7942 = FACHB-805
KEGG pathway syf00790
Class: Metabolism > Metabolism of cofactors and vitamins

Modules complete in this genome:
PreQ1 biosynthesis, GTP => 7-Aminomethyl-7-deazaguanine (M00988)
